Penicillin and cephalosporin biosynthesis - Pelagovum pacificum
KEGG pathway ppaf00311
Organism: Pelagovum pacificum (Prokaryotes > Bacteria > Alphaproteobacteria > Pelagovum)
The steps and any description are KEGG's general ones. This genome's genes are matched to them by orthology.
Class: Metabolism > Biosynthesis of other secondary metabolites

[Reactions]
Isopenicillin N <=> Penicillin N (R04147, EC 5.1.1.17). Catalysed by isopenicillin-N epimerase: I8N54_06570.
Penicillin => 6-Aminopenicillanate. Penicillin + H2O <=> Carboxylate + 6-Aminopenicillanate (R02170, EC 3.5.1.11). Catalysed by penicillin G amidase: I8N54_08930.
